Organism: Daucus carota
Source: MapMan bin assignment (PLAZA 5.0)

Genes assigned to this bin (2):
- DCAR_027682
- DCAR_018878

MapMan bin: Cell wall organisation > Casparian strip formation > regulatory protein (ESB1)
Identifier: 21.10.2
Parent bin: Cell wall organisation > Casparian strip formation
